Phenylalanine, tyrosine and tryptophan biosynthesis - Corynebacterium poyangense
KEGG pathway cpoy00400
Organism: Corynebacterium poyangense (Prokaryotes > Bacteria > Actinomycetota > Corynebacterium)
Derived from the reference map by orthology, which does not show that the pathway is active here.
Class: Metabolism > Amino acid metabolism

Shikimate pathway, phosphoenolpyruvate + erythrose-4P => chorismate (module M00022, complete in this genome):
1. Phosphoenolpyruvate + D-Erythrose 4-phosphate => 2-Dehydro-3-deoxy-D-arabino-heptonate 7-phosphate. Phosphoenolpyruvate + D-Erythrose 4-phosphate + H2O <=> 2-Dehydro-3-deoxy-D-arabino-heptonate 7-phosphate + Orthophosphate (R01826, EC 2.5.1.54). Catalysed by 3-deoxy-7-phosphoheptulonate synthase: GP475_07920.
2. 2-Dehydro-3-deoxy-D-arabino-heptonate 7-phosphate => 3-Dehydroquinate. 2-Dehydro-3-deoxy-D-arabino-heptonate 7-phosphate <=> 3-Dehydroquinate + Orthophosphate (R03083, EC 4.2.3.4). Catalysed by 3-dehydroquinate synthase: GP475_06370.
3. 3-Dehydroquinate <=> 3-Dehydroshikimate. 3-Dehydroquinate <=> 3-Dehydroshikimate + H2O (R03084, EC 4.2.1.10). Catalysed by 3-dehydroquinate dehydratase II: aroQ (GP475_06365).
4. 3-Dehydroshikimate <=> Shikimate. Reaction R02413. No gene is listed for this step.
5. Shikimate => Shikimate 3-phosphate. ATP + Shikimate <=> ADP + Shikimate 3-phosphate (R02412, EC 2.7.1.71). Catalysed by shikimate kinase: GP475_06375.
6. Shikimate 3-phosphate <=> 5-O-(1-Carboxyvinyl)-3-phosphoshikimate. Phosphoenolpyruvate + Shikimate 3-phosphate <=> Orthophosphate + 5-O-(1-Carboxyvinyl)-3-phosphoshikimate (R03460, EC 2.5.1.19). Catalysed by 3-phosphoshikimate 1-carboxyvinyltransferase: aroA (GP475_03300).
7. 5-O-(1-Carboxyvinyl)-3-phosphoshikimate => Chorismate. 5-O-(1-Carboxyvinyl)-3-phosphoshikimate <=> Chorismate + Orthophosphate (R01714, EC 4.2.3.5). Catalysed by chorismate synthase: aroC (GP475_06380).

Tryptophan biosynthesis, chorismate => tryptophan (module M00023, complete in this genome):
1. Chorismate => Anthranilate. Chorismate + Ammonia <=> Anthranilate + Pyruvate + H2O (R00985, EC 4.1.3.27). Catalysed by anthranilate synthase component I: GP475_12200; anthranilate synthase component II: GP475_12205. Alternatively: Chorismate + L-Glutamine <=> Anthranilate + Pyruvate + L-Glutamate (R00986, EC 4.1.3.27). Catalysed by anthranilate synthase component I: GP475_12200; anthranilate synthase component II: GP475_12205.
2. Anthranilate <=> N-(5-Phospho-D-ribosyl)anthranilate. N-(5-Phospho-D-ribosyl)anthranilate + Diphosphate <=> Anthranilate + 5-Phospho-alpha-D-ribose 1-diphosphate (R01073, EC 2.4.2.18). Catalysed by anthranilate phosphoribosyltransferase: trpD (GP475_12210).
3. N-(5-Phospho-D-ribosyl)anthranilate <=> 1-(2-Carboxyphenylamino)-1-deoxy-D-ribulose 5-phosphate (R03509, EC 5.3.1.24). Catalysed by indole-3-glycerol phosphate synthase / phosphoribosylanthranilate isomerase: trpCF (GP475_12215); phosphoribosyl isomerase A: priA (GP475_07580).
4. 1-(2-Carboxyphenylamino)-1-deoxy-D-ribulose 5-phosphate <=> Indoleglycerol phosphate. 1-(2-Carboxyphenylamino)-1-deoxy-D-ribulose 5-phosphate <=> Indoleglycerol phosphate + CO2 + H2O (R03508, EC 4.1.1.48). Catalysed by indole-3-glycerol phosphate synthase / phosphoribosylanthranilate isomerase: trpCF.
5. Indoleglycerol phosphate <=> L-Tryptophan. L-Serine + Indoleglycerol phosphate <=> L-Tryptophan + D-Glyceraldehyde 3-phosphate + H2O (R02722, EC 4.2.1.20). Catalysed by tryptophan synthase alpha chain: trpA (GP475_12225); tryptophan synthase beta chain: trpB (GP475_12220).

Phenylalanine biosynthesis, chorismate => phenylpyruvate => phenylalanine (module M00024, partly present):
1. Chorismate <=> Prephenate (R01715, EC 5.4.99.5). Catalysed by chorismate mutase: GP475_03750.
2. Prephenate => Phenylpyruvate. Prephenate <=> Phenylpyruvate + H2O + CO2 (R01373, EC 4.2.1.51). Catalysed by prephenate dehydratase: pheA (GP475_11840).
3. Phenylpyruvate <=> L-Phenylalanine. L-Phenylalanine + 2-Oxoglutarate <=> Phenylpyruvate + L-Glutamate (R00694, EC 2.6.1.9). Catalysed by histidinol-phosphate aminotransferase: GP475_07650, hisC (GP475_00955), hisC (GP475_01010).

Tyrosine biosynthesis, chorismate => HPP => tyrosine (module M00025, partly present):
1. Chorismate <=> Prephenate. Reaction R01715 (GP475_03750), as in step 1 of module M00024.
2. Prephenate <=> 3-(4-Hydroxyphenyl)pyruvate. Prephenate + NAD+ <=> 3-(4-Hydroxyphenyl)pyruvate + CO2 + NADH + H+ (R01728, EC 1.3.1.12). Catalysed by prephenate dehydrogenase: GP475_01095.
3. 3-(4-Hydroxyphenyl)pyruvate <=> L-Tyrosine. L-Tyrosine + 2-Oxoglutarate <=> 3-(4-Hydroxyphenyl)pyruvate + L-Glutamate (R00734, EC 2.6.1.9). Catalysed by histidinol-phosphate aminotransferase: GP475_07650, hisC.

Further reactions:
L-Arogenate => L-Phenylalanine. L-Arogenate <=> L-Phenylalanine + H2O + CO2 (R00691, EC 4.2.1.51). Catalysed by prephenate dehydratase: pheA.
3-Dehydroshikimate => 3,4-Dihydroxybenzoate. 3-Dehydroshikimate <=> 3,4-Dihydroxybenzoate + H2O (R01627, EC 4.2.1.118). Catalysed by 3-dehydroshikimate dehydratase: GP475_09290.
Shikimate <=> 3-Dehydroshikimate. Shikimate + NAD+ <=> 3-Dehydroshikimate + NADH + H+ (R06847, EC 1.1.1.24). Catalysed by quinate/shikimate dehydrogenase (NAD+): GP475_09285.
Indoleglycerol phosphate <=> Indole. Indoleglycerol phosphate <=> Indole + D-Glyceraldehyde 3-phosphate (R02340, EC 4.2.1.20). Catalysed by tryptophan synthase alpha chain: trpA; tryptophan synthase beta chain: trpB.
Indole => L-Tryptophan. L-Serine + Indole <=> L-Tryptophan + H2O (R00674, EC 4.2.1.20). Catalysed by tryptophan synthase alpha chain: trpA; tryptophan synthase beta chain: trpB.
Quinate <=> 3-Dehydroquinate. Quinate + NAD+ <=> 3-Dehydroquinate + NADH + H+ (R01872, EC 1.1.1.24). Catalysed by quinate/shikimate dehydrogenase (NAD+): GP475_09285.

Modules complete in this genome:
Shikimate pathway, phosphoenolpyruvate + erythrose-4P => chorismate (M00022)
Tryptophan biosynthesis, chorismate => tryptophan (M00023)
